Pathway: Pyrimidine metabolism - Bathymodiolus thermophilus thioautotrophic gill symbiont
KEGG pathway bthg00240
Organism: Bathymodiolus thermophilus thioautotrophic gill symbiont (Prokaryotes > Bacteria > other Gammaproteobacteria > unclassified Gammaproteobacteria)
Projected from a reference pathway through KEGG orthologs, so not all of it need apply to this organism.
Class: Metabolism > Nucleotide metabolism

De novo pyrimidine biosynthesis, glutamine (+ PRPP) => UMP (module M00051, partly present):
1) L-Glutamine => Carbamoyl phosphate. 2 ATP + L-Glutamine + HCO3- + H2O <=> 2 ADP + Orthophosphate + L-Glutamate + Carbamoyl phosphate (R00575, EC 6.3.5.5). Catalysed by carbamoyl-phosphate synthase large subunit: MS2017_1754; carbamoyl-phosphate synthase small subunit: MS2017_1756.
2) Carbamoyl phosphate => N-Carbamoyl-L-aspartate. Carbamoyl phosphate + L-Aspartate <=> Orthophosphate + N-Carbamoyl-L-aspartate (R01397, EC 2.1.3.2). Catalysed by aspartate carbamoyltransferase catalytic subunit: MS2017_0089.
3) N-Carbamoyl-L-aspartate <=> (S)-Dihydroorotate. (S)-Dihydroorotate + H2O <=> N-Carbamoyl-L-aspartate (R01993, EC 3.5.2.3). Catalysed by dihydroorotase: MS2017_0022.
4) (S)-Dihydroorotate <=> Orotate. (S)-Dihydroorotate + NAD+ <=> Orotate + H+ + NADH (R01869, EC 1.3.1.14). Catalysed by dihydroorotate dehydrogenase electron transfer subunit: MS2017_0346; dihydroorotate dehydrogenase (NAD+) catalytic subunit: MS2017_0011.
5) Orotate + 5-Phospho-alpha-D-ribose 1-diphosphate <=> Orotidine 5'-phosphate. Orotidine 5'-phosphate + Diphosphate <=> Orotate + 5-Phospho-alpha-D-ribose 1-diphosphate (R01870, EC 2.4.2.10). Catalysed by orotate phosphoribosyltransferase: MS2017_0177.
6) Orotidine 5'-phosphate => UMP. Orotidine 5'-phosphate <=> UMP + CO2 (R00965, EC 4.1.1.23). Catalysed by orotidine-5'-phosphate decarboxylase: MS2017_1256.

Pyrimidine ribonucleotide biosynthesis, UMP => UDP/UTP,CDP/CTP (module M00052, partly present):
1) UMP <=> UDP. ATP + UMP <=> ADP + UDP (R00158, EC 2.7.4.22). Catalysed by uridylate kinase: MS2017_0389.
2) UDP <=> UTP. Reaction R00156. No gene is listed for this step.
3) UTP => CTP. ATP + UTP + Ammonia <=> ADP + Orthophosphate + CTP (R00571, EC 6.3.4.2). Catalysed by CTP synthase: MS2017_0703. Alternatively: ATP + UTP + L-Glutamine + H2O <=> ADP + Orthophosphate + CTP + L-Glutamate (R00573, EC 6.3.4.2). Catalysed by CTP synthase: MS2017_0703.
4) CTP <=> CDP. Reaction R00570. No gene is listed for this step.

Pyrimidine deoxyribonucleotide biosynthesis, UDP => dTTP (module M00938, partly present):
1) UDP => dUDP. dUDP + Thioredoxin disulfide + H2O <=> Thioredoxin + UDP (R02018, EC 1.17.4.1). Catalysed by ribonucleoside-diphosphate reductase alpha chain: MS2017_1053; ribonucleoside-diphosphate reductase beta chain: MS2017_1050.
2) dUDP <=> dUTP. Reaction R02331. No gene is listed for this step.
3) dUTP => dUMP. Reaction R02100. No gene is listed for this step.
4) dUMP => dTMP. dUMP + 5,10-Methylenetetrahydrofolate <=> Dihydrofolate + dTMP (R02101, EC 2.1.1.45). Catalysed by thymidylate synthase: MS2017_0933.
5) dTMP => dTDP. ATP + dTMP <=> ADP + dTDP (R02094, EC 2.7.4.9). Catalysed by dTMP kinase: MS2017_1792.
6) dTDP <=> dTTP. Reaction R02093. No gene is listed for this step.

Further reactions:
* 3-Oxopropanoate => 3-Hydroxypropanoate. 3-Hydroxypropanoate + NADP+ <=> 3-Oxopropanoate + NADPH + H+ (R09289, EC 1.1.1.-). Catalysed by 3-hydroxypropanoate dehydrogenase: MS2017_1670.
* UMP => Uridine. UMP + H2O <=> Uridine + Orthophosphate (R00963, EC 3.1.3.5). Catalysed by 5'-nucleotidase: MS2017_0712; 5'/3'-nucleotidase: MS2017_0339.
* dUMP => dUDP. ATP + dUMP <=> ADP + dUDP (R02098, EC 2.7.4.9). Catalysed by dTMP kinase: MS2017_1792.
* dUMP => Deoxyuridine. dUMP + H2O <=> Deoxyuridine + Orthophosphate (R02102, EC 3.1.3.5). Catalysed by 5'-nucleotidase: MS2017_0712; 5'/3'-nucleotidase: MS2017_0339.
* dTMP => Thymidine. dTMP + H2O <=> Thymidine + Orthophosphate (R01569, EC 3.1.3.5). Catalysed by 5'-nucleotidase: MS2017_0712; 5'/3'-nucleotidase: MS2017_0339.
* CMP => Cytidine. CMP + H2O <=> Cytidine + Orthophosphate (R00511, EC 3.1.3.5). Catalysed by 5'-nucleotidase: MS2017_0712; 5'/3'-nucleotidase: MS2017_0339.
* CMP <=> CDP. ATP + CMP <=> ADP + CDP (R00512, EC 2.7.4.25). Catalysed by CMP/dCMP kinase: MS2017_0794.
* CDP => dCDP. dCDP + Thioredoxin disulfide + H2O <=> Thioredoxin + CDP (R02024, EC 1.17.4.1). Catalysed by ribonucleoside-diphosphate reductase alpha chain: MS2017_1053; ribonucleoside-diphosphate reductase beta chain: MS2017_1050.
* dCMP => dUMP. dCMP + H2O <=> dUMP + Ammonia (R01663, EC 3.5.4.12). Catalysed by dCMP deaminase: MS2017_1643.
* dCMP => Deoxycytidine. dCMP + H2O <=> Deoxycytidine + Orthophosphate (R01664, EC 3.1.3.5). Catalysed by 5'-nucleotidase: MS2017_0712; 5'/3'-nucleotidase: MS2017_0339.
* dCMP <=> dCDP. ATP + dCMP <=> ADP + dCDP (R01665, EC 2.7.4.25). Catalysed by CMP/dCMP kinase: MS2017_0794.
* Deoxycytidine => Deoxyuridine. Deoxycytidine + H2O <=> Deoxyuridine + Ammonia (R02485, EC 3.5.4.5). Catalysed by cytidine deaminase: MS2017_0879.
* Cytidine => Uridine. Cytidine + H2O <=> Uridine + Ammonia (R01878, EC 3.5.4.5). Catalysed by cytidine deaminase: MS2017_0879.
* 3'-UMP => Uridine. 3'-UMP + H2O <=> Uridine + Orthophosphate (R01877, EC 3.1.3.6). Catalysed by 5'/3'-nucleotidase: MS2017_0339.
* 3'-CMP => Cytidine. 3'-CMP + H2O <=> Cytidine + Orthophosphate (R02370, EC 3.1.3.6). Catalysed by 5'/3'-nucleotidase: MS2017_0339.
